A KEGG organism pathway
Organism: Mycobacterium gallinarum (Prokaryotes > Bacteria > Actinomycetota > Mycobacterium)
Projected from a reference pathway through KEGG orthologs, so not all of it need apply to this organism.

Reaction sequence 1
1) L-Aspartate => 4-Phospho-L-aspartate. ATP + L-Aspartate <=> ADP + 4-Phospho-L-aspartate (R00480, EC 2.7.2.4). Catalysed by aspartate kinase: ask (MGALJ_40300).
2) 4-Phospho-L-aspartate => L-Aspartate 4-semialdehyde. L-Aspartate 4-semialdehyde + Orthophosphate + NADP+ <=> 4-Phospho-L-aspartate + NADPH + H+ (R02291, EC 1.2.1.11). Catalysed by aspartate-semialdehyde dehydrogenase: asd (MGALJ_40290).
3) L-Aspartate 4-semialdehyde <=> L-Homoserine. L-Homoserine + NAD+ <=> L-Aspartate 4-semialdehyde + NADH + H+ (R01773, EC 1.1.1.3). Catalysed by homoserine dehydrogenase: MGALJ_27300. Alternatively: L-Homoserine + NADP+ <=> L-Aspartate 4-semialdehyde + NADPH + H+ (R01775, EC 1.1.1.3). Catalysed by homoserine dehydrogenase: MGALJ_27300.
4) L-Homoserine => O-Phospho-L-homoserine. ATP + L-Homoserine <=> ADP + O-Phospho-L-homoserine (R01771, EC 2.7.1.39). Catalysed by homoserine kinase: thrB (MGALJ_27280).
5) O-Phospho-L-homoserine => L-Threonine. O-Phospho-L-homoserine + H2O <=> L-Threonine + Orthophosphate (R01466, EC 4.2.3.1). Catalysed by threonine synthase: thrC (MGALJ_27290).

Reaction sequence 2
1) 3-Phospho-D-glycerate <=> 3-Phosphonooxypyruvate. 3-Phospho-D-glycerate + NAD+ <=> 3-Phosphonooxypyruvate + NADH + H+ (R01513, EC 1.1.1.95). Catalysed by D-3-phosphoglycerate dehydrogenase / 2-oxoglutarate reductase: MGALJ_03370, serA (MGALJ_05730), serA2 (MGALJ_55290).
2) 3-Phosphonooxypyruvate <=> O-Phospho-L-serine. O-Phospho-L-serine + 2-Oxoglutarate <=> 3-Phosphonooxypyruvate + L-Glutamate (R04173, EC 2.6.1.52). Catalysed by phosphoserine aminotransferase: serC (MGALJ_35590).
3) O-Phospho-L-serine => L-Serine. O-Phospho-L-serine + H2O <=> L-Serine + Orthophosphate (R00582, EC 3.1.3.3). Catalysed by phosphoserine phosphatase: serB (MGALJ_05200).

Reaction sequence 3
1) Glycine + Lipoylprotein <=> [Protein]-S8-aminomethyldihydrolipoyllysine + CO2 (R03425, EC 1.4.4.2). Catalysed by glycine cleavage system P protein (glycine dehydrogenase): gcvP (MGALJ_17270).
2) [Protein]-S8-aminomethyldihydrolipoyllysine + Tetrahydrofolate <=> Dihydrolipoylprotein + 5,10-Methylenetetrahydrofolate + Ammonia (R04125, EC 2.1.2.10). Catalysed by glycine cleavage system T protein (aminomethyltransferase): gcvT (MGALJ_20760).
3) Dihydrolipoylprotein => Lipoylprotein. Dihydrolipoylprotein + NAD+ <=> Lipoylprotein + NADH + H+ (R03815, EC 1.8.1.4). Catalysed by dihydrolipoyl dehydrogenase: lpdA (MGALJ_50470).
4) From the substrate of step 2: Glycine + Tetrahydrofolate => Ammonia + 5,10-Methylenetetrahydrofolate. Glycine + Tetrahydrofolate + NAD+ <=> 5,10-Methylenetetrahydrofolate + Ammonia + CO2 + NADH + H+ (R01221, EC 1.4.1.27). Catalysed by glycine cleavage system P protein (glycine dehydrogenase): gcvP; dihydrolipoyl dehydrogenase: lpdA; glycine cleavage system T protein (aminomethyltransferase): gcvT; glycine cleavage system H protein: gcvH (MGALJ_17330).

Reaction sequence 4
1) L-Serine + L-Homocysteine => L-Cystathionine. L-Serine + L-Homocysteine <=> L-Cystathionine + H2O (R01290, EC 4.2.1.22). Catalysed by cystathionine beta-synthase: MGALJ_31580.
2) L-Cystathionine <=> L-Cysteine. L-Cystathionine + H2O <=> L-Cysteine + Ammonia + 2-Oxobutanoate (R01001, EC 4.4.1.1). Catalysed by cystathionine gamma-lyase: MGALJ_05870.

Further reactions
* Glycine <=> L-Serine. 5,10-Methylenetetrahydrofolate + Glycine + H2O <=> Tetrahydrofolate + L-Serine (R00945, EC 2.1.2.1). Catalysed by glycine hydroxymethyltransferase: glyA (MGALJ_31380).
* L-Serine => Pyruvate. L-Serine <=> Pyruvate + Ammonia (R00220, EC 4.3.1.19). Catalysed by threonine dehydratase: ilvA (MGALJ_12890), MGALJ_16120.
* Betaine aldehyde => Betaine. Betaine aldehyde + NAD+ + H2O <=> Betaine + NADH + 2 H+ (R02565, EC 1.2.1.8). Catalysed by betaine-aldehyde dehydrogenase: MGALJ_10530, MGALJ_56920.
* Betaine aldehyde => Betaine. Betaine aldehyde + NADP+ + H2O <=> Betaine + NADPH + 2 H+ (R02566, EC 1.2.1.8). Catalysed by betaine-aldehyde dehydrogenase: MGALJ_10530, MGALJ_56920.
* L-Threonine <=> Glycine. L-Threonine <=> Glycine + Acetaldehyde (R00751, EC 4.1.2.48). Catalysed by threonine aldolase: MGALJ_40660.
* Aminoacetone => Methylglyoxal. Aminoacetone + H2O + Oxygen <=> Methylglyoxal + Ammonia + Hydrogen peroxide (R02529, EC 1.4.3.21, 1.4.3.4). Catalysed by monoamine oxidase: MGALJ_40770, MGALJ_53560, MGALJ_59030; primary-amine oxidase: MGALJ_14860.
* Glycine <=> L-Allothreonine. L-Allothreonine <=> Glycine + Acetaldehyde (R06171, EC 4.1.2.48). Catalysed by threonine aldolase: MGALJ_40660.
* L-Threonine => 2-Oxobutanoate. L-Threonine <=> 2-Oxobutanoate + Ammonia (R00996, EC 4.3.1.19). Catalysed by threonine dehydratase: ilvA, MGALJ_16120.
* L-Serine => L-Cysteine. L-Serine + Hydrogen sulfide <=> L-Cysteine + H2O (R00891, EC 4.2.1.22). Catalysed by cystathionine beta-synthase: MGALJ_31580.
* L-Serine => Phosphatidylserine. CDP-diacylglycerol + L-Serine <=> CMP + Phosphatidylserine (R01800, EC 2.7.8.8). Catalysed by CDP-diacylglycerol---serine O-phosphatidyltransferase: MGALJ_50120.
* L-Serine => L-Tryptophan. L-Serine + Indoleglycerol phosphate <=> L-Tryptophan + D-Glyceraldehyde 3-phosphate + H2O (R02722, EC 4.2.1.20). Catalysed by tryptophan synthase alpha chain: trpA (MGALJ_13290); tryptophan synthase beta chain: trpB (MGALJ_13280).
* D-Glycerate => 2-Phospho-D-glycerate. D-Glycerate + ATP <=> 2-Phospho-D-glycerate + ADP (R08572, EC 2.7.1.165). Catalysed by glycerate 2-kinase: MGALJ_06900.
* 2-Phospho-D-glycerate <=> 3-Phospho-D-glycerate (R01518, EC 5.4.2.11). Catalysed by 2,3-bisphosphoglycerate-dependent phosphoglycerate mutase: gpmA (MGALJ_50750).

The pathway described above: Glycine, serine and threonine metabolism - Mycobacterium gallinarum
KEGG pathway mgau00260
Class: Metabolism > Amino acid metabolism

Modules complete in this genome
* Serine biosynthesis, glycerate-3P => serine (M00020)
* Cysteine biosynthesis, homocysteine + serine => cysteine (M00338)
* Threonine biosynthesis, aspartate => homoserine => threonine (M00018)
* Glycine cleavage system (M00621)
